EMBL GEMs Streptomyces rimosus subsp rimosus NRRL ISP 5260: Sulfur metabolism
Organism: Streptomyces rimosus subsp rimosus NRRL ISP 5260
4 reactions and 4 genes.
The model file names no subsystems; reactions are grouped by the subsystem or pathway that their identifiers have in BiGG, VMH, KEGG or MetaCyc, so a group may be only a fragment of its pathway.

1. FMNH2 dependent monooxygenase
   Reduced FMN + O2 + Taurine => Aminoacetaldehyde + FMN + H+ + H2O + Sulfite  (cytosol)
   Genes: WP_004571758.1

2. Aminoacetaldehyde oxidation
   Aminoacetaldehyde + H2O + NAD+ => Glycine + 2 H+ + NADH  (cytosol)
   Genes: WP_003985801.1

3. MSHAMID
   H2O + Bimane conjugated mycothiol (mtb) => 1D-myo-inositol 2-deoxy-D-glucopyranoside + Acetyl-cystine-bimane  (cytosol)
   Genes: WP_003981952.1

4. Mycothiol synthase
   Acetyl-CoA + Cys-1D-myo-inositol 2-deoxy-D-glucopyranoside => CoA + Mycothiol (reduced)  (cytosol)
   Genes: WP_003981281.1